A KEGG organism pathway
Organism: Glutamicibacter sp. ZJUTW (Prokaryotes > Bacteria > Actinomycetota > Glutamicibacter)
Derived from the reference map by orthology, which does not show that the pathway is active here.

Genes:
- secD (F0M17_08770): protein translocase subunit SecD [K03072]
- secF (F0M17_08765): protein translocase subunit SecF [K03074]
- secE (F0M17_11645): preprotein translocase subunit SecE [K03073]
- secG (F0M17_09570): preprotein translocase subunit SecG [K03075]
- secY (F0M17_11455): preprotein translocase subunit SecY [K03076]
- yajC (F0M17_08775): preprotein translocase subunit YajC [K03210]
- yidC (F0M17_17005): membrane protein insertase YidC [K03217]
- secA (F0M17_10515): preprotein translocase subunit SecA [K03070; EC 7.4.2.8]
- ftsY (F0M17_07445): signal recognition particle-docking protein FtsY [K03110]
- F0M17_07545: signal recognition particle protein [K03106; EC 3.6.5.4]
- F0M17_08270: Sec-independent protein translocase subunit TatA [K03116]
- F0M17_01475: Sec-independent protein translocase TatB [K03117]
- F0M17_10845: Sec-independent protein translocase TatB [K03117]
- tatC (F0M17_08275): twin-arginine translocase subunit TatC [K03118]

This pathway is Bacterial secretion system - Glutamicibacter sp. ZJUTW.
KEGG pathway glu03070
Class: Environmental Information Processing > Membrane transport
